A KEGG organism pathway
Organism: Aphis gossypii (cotton aphid) (Eukaryotes > Animals > Insects > other Insecta)
The steps and any description are KEGG's general ones. This genome's genes are matched to them by orthology.

Genes:
* TfIIA-L (114119721): transcription initiation factor IIA subunit 1 [K03122]
* TfIIA-S (114127780): transcription initiation factor IIA subunit 2 [K03123]
* TfIIB (114130630): transcription initiation factor IIB [K03124]
* 114119758: TATA box-binding protein-like 1 [K03120]
* Tbp (114121638): uncharacterized protein LOC114121638 [K03120]
* 114123437: uncharacterized protein LOC114123437 [K03120]
* 114130313: TATA box-binding protein-like 1 isoform X2 [K03120]
* Taf1 (114125975): transcription initiation factor TFIID subunit 1 [K03125; EC 2.3.1.48, 2.7.11.1]
* Taf2 (114131318): transcription initiation factor TFIID subunit 2 [K03128]
* 114119978: transcription initiation factor TFIID subunit 7-like [K03132]
* 114119043: transcription initiation factor TFIID subunit 8-like [K14649]
* 114119765: LOW QUALITY PROTEIN: transcription initiation factor TFIID subunit 3-like [K14650]
* 114127003: transcription initiation factor TFIID subunit 3-like isoform X1 [K14650]
* Taf10 (114123486): transcription initiation factor TFIID subunit 10 [K03134]
* 114130176: LOW QUALITY PROTEIN: transcription initiation factor TFIID subunit 5 [K03130]
* Taf4 (114132977): transcription initiation factor TFIID subunit 4 isoform X1 [K03129]
* Taf6 (114126545): transcription initiation factor TFIID subunit 6 [K03131]
* 114120262: transcription initiation factor TFIID subunit 9-like [K03133]
* 114122507: transcription initiation factor TFIID subunit 9-like [K03133]
* 126551857: uncharacterized protein LOC126551857 [K03133]
* Taf11 (114126867): transcription initiation factor TFIID subunit 11 [K03135]
* Taf13 (114131601): transcription initiation factor TFIID subunit 13 [K03127]
* TfIIEalpha (114123413): general transcription factor IIE subunit 1 [K03136]
* TfIIEbeta (114130725): transcription initiation factor IIE subunit beta [K03137]
* 114122502: general transcription factor IIF subunit 1 [K03138]
* TfIIFbeta (114120900): general transcription factor IIF subunit 2 [K03139; EC 5.6.2.-]
* Tfb1 (114126362): general transcription factor IIH subunit 1 [K03141]
* Ssl1 (114126974): general transcription factor IIH subunit 2 [K03142]
* Tfb4 (114121132): general transcription factor IIH subunit 3 [K03143]
* mrn (114130696): general transcription factor IIH subunit 4 [K03144]
* hay (114125447): general transcription and DNA repair factor IIH helicase subunit XPB [K10843; EC 5.6.2.4]
* Xpd (114123218): general transcription and DNA repair factor IIH helicase subunit XPD [K10844; EC 5.6.2.3]
* Tfb5 (114120700): general transcription factor IIH subunit 5 [K10845]
* Cdk7 (114123624): cyclin-dependent kinase 7 [K02202; EC 2.7.11.22, 2.7.11.23]
* Mat1 (114129949): CDK-activating kinase assembly factor MAT1 [K10842]
* CycH (114119427): cyclin-H [K06634]

The pathway described above: Basal transcription factors - Aphis gossypii (cotton aphid)
KEGG pathway ags03022
Class: Genetic Information Processing > Transcription
